Organism: Polaromonas naphthalenivorans CJ2. Proteins placed by automatic annotation (unreviewed entries).

Sub-pathway: lipid IV(A) from (3R)-3-hydroxytetradecanoyl-[acyl-carrier-protein] and UDP-N-acetyl-alpha-D-glucosamine
Step 1 of 6: acyl-[acyl-carrier-protein]--UDP-N-acetylglucosamine O-acyltransferase (EC 2.3.1.129). Genes: lpxA (Pnap_1770, A1VN52)
  a (3R)-hydroxyacyl-[ACP] + UDP-N-acetyl-alpha-D-glucosamine = a UDP-3-O-[(3R)-3-hydroxyacyl]-N-acetyl-alpha-D-glucosamine + holo-[ACP] [RHEA:67812]
Step 4 of 6: UDP-2,3-diacylglucosamine diphosphatase (EC 3.6.1.54). Genes: lpxH (Pnap_2897, A1VRB8)
  UDP-2-N,3-O-bis[(3R)-3-hydroxytetradecanoyl]-alpha-D-glucosamine + H2O = 2-N,3-O-bis[(3R)-3-hydroxytetradecanoyl]-alpha-D-glucosaminyl 1-phosphate + UMP + 2 H(+) [RHEA:25213]

Pathway: lipid IV(A) biosynthesis (glycolipid biosynthesis) in Polaromonas naphthalenivorans CJ2.
